Folate Metabolism in Salinivirga cyanobacteriivorans L21 Spi D4
Subsystem of EMBL GEMs Salinivirga cyanobacteriivorans L21 Spi D4, a genome-scale metabolic model of Salinivirga cyanobacteriivorans L21 Spi D4. It holds 16 reactions and 11 genes.
The model file names no subsystems; reactions are grouped by the subsystem or pathway that their identifiers have in BiGG, VMH, KEGG or MetaCyc, so a group may be only a fragment of its pathway.

reaction | equation | compartment | EC | gene rule | PMID
AKP1: Alkaline phosphatase  Dihydroneopterin | 2-Amino-4-hydroxy-6-(erythro-1,2,3-trihydroxypropyl)dihydropteridine triphosphate + 3 H2O -> Dihydroneopterin + 2 H+ + 3 Phosphate | cytosol | 3.1.3.1 | WP_057954770.1 | -
DHFOR2: Dihydrofolate reductase | 7,8-Dihydrofolate + Nicotinamide adenine dinucleotide phosphate <-> Nicotinamide adenine dinucleotide phosphate - reduced + Folate | cytosol | - | WP_057953272.1 | -
FTCD: Formimidoyltransferase cyclodeaminase reversible | 2 H+ + 5forthf c -> 5,10-Methenyltetrahydrofolate + Ammonium | cytosol | 4.3.1.4 | - | -
MTHFC: Methenyltetrahydrofolate cyclohydrolase | H2O + 5,10-Methenyltetrahydrofolate <-> 10-Formyltetrahydrofolate + H+ | cytosol | 3.5.4.9 | WP_057952328.1 or WP_057954297.1 | -
MTHFD: Methylenetetrahydrofolate dehydrogenase (NADP) | 5,10-Methylenetetrahydrofolate + Nicotinamide adenine dinucleotide phosphate <-> 5,10-Methenyltetrahydrofolate + Nicotinamide adenine dinucleotide phosphate - reduced | cytosol | 1.5.1.5 | WP_057952328.1 | -
THFAT: Tetrahydrofolate aminomethyltransferase | H2O + 5,10-Methenyltetrahydrofolate -> 5-Formyltetrahydrofolate + H+ | cytosol | 2.1.2.10 | WP_057954424.1 | -
FTHFCL: 5 formethyltetrahydrofolate cyclo ligase | 5-Formyltetrahydrofolate + ATP -> ADP + 5,10-Methenyltetrahydrofolate + Phosphate | cytosol | 6.3.3.2 | WP_057953369.1 | -
GLUFT: 5-Formyltetrahydrofolate | 5-Formyltetrahydrofolate + L-Glutamate + H+ -> 5,6,7,8-Tetrahydrofolate + N-Formyl-L-glutamate | cytosol | 2.1.2.5 | WP_057954754.1 | -
FTHFLi: Formate-tetrahydrofolate ligase | ATP + Formate + 5,6,7,8-Tetrahydrofolate -> 10-Formyltetrahydrofolate + ADP + Phosphate | cytosol | 6.3.4.3 | WP_057952328.1 or WP_057954297.1 | -
GLUFORT: Formimidoyltransferase cyclodeaminase | L-Glutamate + 5forthf c <-> H+ + 5,6,7,8-Tetrahydrofolate + N-Formimidoyl-L-glutamate | cytosol | 4.3.1.4 | WP_057954754.1 | -
GCALDD: Glycolaldehyde dehydrogenase | Glycolaldehyde + H2O + Nicotinamide adenine dinucleotide -> Glycolate + 2 H+ + Nicotinamide adenine dinucleotide - reduced | cytosol | 1.2.1.21 | WP_057951368.1 | -
HPPK: 2-amino-4-hydroxy-6-hydroxymethyldihydropteridine diphosphokinase | ATP + 2 Amino 4 hydroxy 6 hydroxymethyl 7 8 dihydropteridine -> AMP + H+ + 2 Amino 4 hydroxy 6 hydroxymethyl 7 8 dihydropteridine diphosphate | cytosol | - | WP_081421467.1 | -
FOLD3: Dihydropteroate synthase | 4-Aminobenzoate + 2 Amino 4 hydroxy 6 hydroxymethyl 7 8 dihydropteridine diphosphate -> Dihydropteroate + Diphosphate | cytosol | 2.5.1.15 | WP_057951349.1 | -
MTHFR2: 5,10-methylenetetrahydrofolate reductase (NADH) | 2 H+ + 5,10-Methylenetetrahydrofolate + Nicotinamide adenine dinucleotide - reduced -> 5-Methyltetrahydrofolate + Nicotinamide adenine dinucleotide | cytosol | 1.5.1.20 | WP_081421596.1 | -
MTHFR2_1: 5,10-methylenetetrahydrofolate reductase (NADH) | H+ + 5,10-Methylenetetrahydrofolate + Nicotinamide adenine dinucleotide - reduced -> 5-Methyltetrahydrofolate + Nicotinamide adenine dinucleotide | cytosol | 1.5.1.20 | WP_081421596.1 | -
MTHFR3: 5 10 methylenetetrahydrofolatereductase  NADPH | 2 H+ + 5,10-Methylenetetrahydrofolate + Nicotinamide adenine dinucleotide phosphate - reduced -> 5-Methyltetrahydrofolate + Nicotinamide adenine dinucleotide phosphate | cytosol | 1.5.1.20 | WP_081421596.1 | -

Genes: WP_057954770.1, WP_057953272.1, WP_057951349.1, WP_057953369.1, WP_057952328.1, WP_057954297.1, WP_057951368.1, WP_057954754.1, WP_081421467.1, WP_081421596.1, WP_057954424.1